Phospholipid metabolism in Vreelandella sedimenti

Class: Lipid metabolism. Proteins placed by automatic annotation (unreviewed entries).

Member: acyl phosphate:glycerol-3-phosphate acyltransferase (EC 2.3.1.275). Genes: plsY (HZU72_08325, A0A7Z0N6Z8)
  an acyl phosphate + sn-glycerol 3-phosphate = a 1-acyl-sn-glycero-3-phosphate + phosphate [RHEA:34075]
Member: phosphate acyltransferase (EC 2.3.1.274). Genes: plsX (HZU72_04835, A0A7Z0SM34)
  a fatty acyl-[ACP] + phosphate = an acyl phosphate + holo-[ACP] [RHEA:42292]
